Histidine metabolism in Desulfatibacillum alkenivorans (strain AK-01)
Subsystem of Path2Models BMID000000140925, a genome-scale metabolic model of Desulfatibacillum alkenivorans (strain AK-01). It holds 11 reactions and 28 genes.
The model assigns no subsystems; reactions are grouped by the KEGG pathway of their KEGG reaction, so a group may be only a fragment of its pathway. Arrows are two-way because the pipeline did not curate directions.

reaction | equation | compartment | EC | gene rule | PMID
MNXR3522_i: N-Methylhistamine:oxygen oxidoreductase (deaminating) (copper-containing) | H2O + N(tele)-methylhistaminium + dioxygen ⇌ NH4(+) + hydrogen peroxide + 1-methylimidazole-4-acetaldehyde | intracellular | 1.4.3.4 | Dalk_2091 | -
MNXR55088_i: 1-(5-phospho-D-ribosyl)-ATP:diphosphate phospho-alpha-D-ribosyl-transferase | ATP + 5-phosphoribosyl diphosphate ⇌ diphosphate(3-) + 1-(5-phospho-D-ribosyl)-ATP | intracellular | 2.4.2.17 | Dalk_3406 or MetaCyc_GHP2_3443_MONOMER | -
MNXR4426_i: Phosphoribosyl-ATP pyrophosphohydrolase | H(+) + diphosphate(3-) + 1-(5-phosphoribosyl)-5'-AMP ⇌ 1-(5-phospho-D-ribosyl)-ATP + H2O | intracellular | 3.6.1.31 | MetaCyc_GHP2_3442_MONOMER | -
MNXR31722_i: 5-Amino-2-oxopentanoate:2-oxoglutarate aminotransferase | 3-(imidazol-4-yl)-2-oxopropyl phosphate(2-) + L-glutamate ⇌ L-histidinol phosphate(1-) + 2-oxoglutarate | intracellular | 2.6.1.9 | Dalk_0177 or Dalk_0935 or MetaCyc_GHP2_177_MONOMER or MetaCyc_GHP2_941_MONOMER | -
MNXR2969_i: L-Histidinol-phosphate phosphohydrolase | L-histidinol(1+) + phosphate ⇌ L-histidinol phosphate(1-) + H2O | intracellular | 3.1.3.15 | Dalk_2955 or MetaCyc_GHP2_2906_MONOMER or MetaCyc_GHP2_2987_MONOMER | -
MNXR3090_i: D-erythro-1-(Imidazol-4-yl)glycerol 3-phosphate hydro-lyase | 3-(imidazol-4-yl)-2-oxopropyl phosphate(2-) + H2O ⇌ D-erythro-1-(imidazol-4-yl)glycerol 3-phosphate(2-) | intracellular | 4.2.1.19 | Dalk_3080 or MetaCyc_GHP2_3114_MONOMER | -
MNXR31741_i: R04558 | H(+) + D-erythro-1-(imidazol-4-yl)glycerol 3-phosphate(2-) + 5-amino-1-(5-phospho-D-ribosyl)imidazole-4-carboxamide(2-) + L-glutamate ⇌ 5-[(5-phospho-1-deoxy-D-ribulos-1-ylimino)methylamino]-1-(5-phospho-D-ribosyl)imidazole-4-carboxamide + L-glutamine zwitterion | intracellular | 2.4.2.-, 4.1.3.- | Dalk_0635 or Dalk_1314 or Dalk_2581 or Dalk_0634 or Dalk_1315 or Dalk_3651 or MetaCyc_GHP2_640_MONOMER or MetaCyc_GHP2_1323_MONOMER or MetaCyc_GHP2_2607_MONOMER or MetaCyc_GHP2_3700_MONOMER | -
MNXR4439_i: N-(5'-Phospho-D-ribosylformimino)-5-amino-1- (5''-phospho-D-ribosyl)-4-imidazolecarboxamide ketol-isomerase | 1-(5-phospho-D-ribosyl)-5-[(5-phospho-D-ribosylamino)methylideneamino]imidazole-4-carboxamide(4-) ⇌ 5-[(5-phospho-1-deoxy-D-ribulos-1-ylimino)methylamino]-1-(5-phospho-D-ribosyl)imidazole-4-carboxamide | intracellular | 5.3.1.16 | Dalk_3078 or MetaCyc_GHP2_3112_MONOMER | -
MNXR4424_i: 1-(5-phospho-D-ribosyl)-AMP 1,6-hydrolase | 1-(5-phospho-D-ribosyl)-5-[(5-phospho-D-ribosylamino)methylideneamino]imidazole-4-carboxamide(4-) ⇌ 1-(5-phosphoribosyl)-5'-AMP + H2O | intracellular | 3.5.4.19 | Dalk_3405 or MetaCyc_GHP2_3442_MONOMER | -
MNXR59227_i: L-histidinal:NAD+ oxidoreductase | H2O + L-histidinal + NAD(+) ⇌ 2 H(+) + NADH(2-) + L-histidine zwitterion | intracellular | 1.1.1.23 | Dalk_0826 or MetaCyc_GHP2_832_MONOMER | -
MNXR58251_i: L-Histidinol:NAD+ oxidoreductase | H(+) + NADH(2-) + L-histidinal ⇌ L-histidinol(1+) + NAD(+) | intracellular | 1.1.1.23 | Dalk_0826 or MetaCyc_GHP2_832_MONOMER | -

Genes: Dalk_2091, Dalk_3406, MetaCyc_GHP2_3443_MONOMER, Dalk_0826, MetaCyc_GHP2_832_MONOMER, Dalk_2955, MetaCyc_GHP2_2906_MONOMER, MetaCyc_GHP2_2987_MONOMER, Dalk_0177, Dalk_0935, MetaCyc_GHP2_177_MONOMER, MetaCyc_GHP2_941_MONOMER, Dalk_3080, MetaCyc_GHP2_3114_MONOMER, Dalk_3078, MetaCyc_GHP2_3112_MONOMER, Dalk_3405, MetaCyc_GHP2_3442_MONOMER, Dalk_0635, Dalk_1314, Dalk_2581, Dalk_0634, Dalk_1315, Dalk_3651, MetaCyc_GHP2_640_MONOMER, MetaCyc_GHP2_1323_MONOMER, MetaCyc_GHP2_2607_MONOMER, MetaCyc_GHP2_3700_MONOMER